CMP-3-deoxy-D-manno-octulosonate biosynthesis in Thermogutta terrifontis

Class: Nucleotide-sugar biosynthesis. Proteins placed by automatic annotation (unreviewed entries).

Sub-pathway: CMP-3-deoxy-D-manno-octulosonate from 3-deoxy-D-manno-octulosonate and CTP
Step 1 of 1: 3-deoxy-manno-octulosonate cytidylyltransferase (EC 2.7.7.38). Genes: kdsB (THTE_3048, A0A286RI49)
  3-deoxy-alpha-D-manno-oct-2-ulosonate + CTP = CMP-3-deoxy-beta-D-manno-octulosonate + diphosphate [RHEA:23448]
